Ubiquinone biosynthesis in Devosia soli

Class: Cofactor biosynthesis. Proteins placed by automatic annotation (unreviewed entries).

Member: 4-hydroxybenzoate polyprenyltransferase (EC 2.5.1.39). Genes: ubiA (VW35_17605, A0A0F5L4P3)
  all-trans-octaprenyl diphosphate + 4-hydroxybenzoate = 4-hydroxy-3-(all-trans-octaprenyl)benzoate + diphosphate [RHEA:27782]
Member: 2-methoxy-6-polyprenyl-1,4-benzoquinol methylase (EC 2.1.1.201); demethylmenaquinone methyltransferase (EC 2.1.1.163). Genes: ubiE (VW35_09140, A0A0F5L8V5)
  a 2-methoxy-6-(all-trans-polyprenyl)benzene-1,4-diol + S-adenosyl-L-methionine = a 5-methoxy-2-methyl-3-(all-trans-polyprenyl)benzene-1,4-diol + S-adenosyl-L-homocysteine + H(+) [RHEA:28286]
  a 2-demethylmenaquinol + S-adenosyl-L-methionine = a menaquinol + S-adenosyl-L-homocysteine + H(+) [RHEA:42640]
Member: 3-demethylubiquinol 3-O-methyltransferase (EC 2.1.1.64); 2-polyprenyl-6-hydroxyphenol methylase (EC 2.1.1.222). Genes: ubiG (VW35_12200, A0A0F5L845)
  a 3-demethylubiquinol + S-adenosyl-L-methionine = a ubiquinol + S-adenosyl-L-homocysteine + H(+) [RHEA:44380]
  a 3-(all-trans-polyprenyl)benzene-1,2-diol + S-adenosyl-L-methionine = a 2-methoxy-6-(all-trans-polyprenyl)phenol + S-adenosyl-L-homocysteine + H(+) [RHEA:31411]
Other members. Genes: VW35_09225 (A0A0F5L8L6), VW35_04290 (A0A0F5LBS6)
